Glycerophospholipid metabolism in Lacinutrix jangbogonensis PAMC 27137
Subsystem of EMBL GEMs Lacinutrix jangbogonensis PAMC 27137, a genome-scale metabolic model of Lacinutrix jangbogonensis PAMC 27137. It holds 64 reactions and 10 genes.
The model file names no subsystems; reactions are grouped by the subsystem or pathway that their identifiers have in BiGG, VMH, KEGG or MetaCyc, so a group may be only a fragment of its pathway.

1. 2-acyl-glycerophospho-ethanolamine acyltransferase (n-C12:0) (2AGPEAT120)
   2-Acyl-sn-glycero-3-phosphoethanolamine (n-C12:0) + ATP + Dodecanoate (n-C12:0) → AMP + Phosphatidylethanolamine (didodecanoyl, n-C12:0) + Diphosphate  (cytosol)

2. 2-acyl-glycerophospho-ethanolamine acyltransferase (n-C14:1) (2AGPEAT141)
   2-Acyl-sn-glycero-3-phosphoethanolamine (n-C14:1) + ATP + Tetradecenoate (n-C14:1) → AMP + Phosphatidylethanolamine (ditetradec-7-enoyl, n-C14:1) + Diphosphate  (cytosol)

3. 2-acyl-glycerophospho-glycerol acyltransferase (n-C14:0) (2AGPGAT140)
   2-Acyl-sn-glycero-3-phosphoglycerol (n-C14:0) + ATP + Tetradecanoate (n-C14:0) → AMP + Phosphatidylglycerol (ditetradecanoyl, n-C14:0) + Diphosphate  (cytosol)

4. 2-acyl-glycerophospho-glycerol acyltransferase (n-C14:1) (2AGPGAT141)
   2-Acyl-sn-glycero-3-phosphoglycerol (n-C14:1) + ATP + Tetradecenoate (n-C14:1) → AMP + Phosphatidylglycerol (ditetradec-7-enoyl, n-C14:1) + Diphosphate  (cytosol)

5. Diacylglycerol kinase (n-C16:1) (DAGK161)
   1,2-Diacyl-sn-glycerol (dihexadec-9-enoyl, n-C16:1) + ATP → ADP + H+ + 1,2-dihexadec-9-enoyl-sn-glycerol 3-phosphate  (cytosol)

6. CDP-diacylglycerol synthetase (n-C16:1) (DASYN161), EC 2.7.7.41
   CTP + H+ + 1,2-dihexadec-9-enoyl-sn-glycerol 3-phosphate → CDP-1,2-dihexadec-9-enoylglycerol + Diphosphate  (cytosol)
   Genes: WP_034059673.1

7. Phosphatidylglycerol synthase (n-C16:1) (PGSA161), EC 2.7.8.5
   CDP-1,2-dihexadec-9-enoylglycerol + Glycerol 3-phosphate → CMP + H+ + Phosphatidylglycerophosphate (dihexadec-9-enoyl, n-C16:1)  (cytosol)

8. Phosphatidylglycerol phosphate phosphatase (n-C16:1) (PGPP161), EC 3.1.3.27
   H2O + Phosphatidylglycerophosphate (dihexadec-9-enoyl, n-C16:1) → Phosphatidylglycerol (dihexadec-9-enoyl, n-C16:1) + Phosphate  (cytosol)

9. Diacylglycerol kinase (n-C18:1) (DAGK181)
   1,2-Diacyl-sn-glycerol (dioctadec-11-enoyl, n-C18:1) + ATP → ADP + H+ + 1,2-dioctadec-11-enoyl-sn-glycerol 3-phosphate  (cytosol)

10. CDP-diacylglycerol synthetase (n-C18:1) (DASYN181), EC 2.7.7.41
   CTP + H+ + 1,2-dioctadec-11-enoyl-sn-glycerol 3-phosphate → CDP-1,2-dioctadec-11-enoylglycerol + Diphosphate  (cytosol)
   Genes: WP_034059673.1

11. Phosphatidylglycerol synthase (n-C18:1) (PGSA181), EC 2.7.8.5
   CDP-1,2-dioctadec-11-enoylglycerol + Glycerol 3-phosphate → CMP + H+ + Phosphatidylglycerophosphate (dioctadec-11-enoyl, n-C18:1)  (cytosol)

12. Phosphatidylglycerol phosphate phosphatase (n-C18:1) (PGPP181), EC 3.1.3.27
   H2O + Phosphatidylglycerophosphate (dioctadec-11-enoyl, n-C18:1) → Phosphatidylglycerol (dioctadec-11-enoyl, n-C18:1) + Phosphate  (cytosol)

13. Phosphatidylserine syntase (n-C18:1) (PSSA181), EC 2.7.8.8
   CDP-1,2-dioctadec-11-enoylglycerol + L-Serine → CMP + H+ + Phosphatidylserine (dioctadec-11-enoyl, n-C18:1)  (cytosol)

14. Phosphatidylserine decarboxylase (n-C18:1) (PSD181), EC 4.1.1.65
   H+ + Phosphatidylserine (dioctadec-11-enoyl, n-C18:1) → CO2 + Phosphatidylethanolamine (dioctadec-11-enoyl, n-C18:1)  (cytosol)
   Genes: WP_034057424.1

15. Lysophospholipase L2 (2-acylglycerophosphoethanolamine, n-C16:0) (LPLIPAL2E160), EC 3.1.1.5
   2-Acyl-sn-glycero-3-phosphoethanolamine (n-C16:0) + H2O → Sn-Glycero-3-phosphoethanolamine + H+ + Hexadecanoate (n-C16:0)  (cytosol)
   Genes: WP_034061534.1

16. Glycerophosphodiester phosphodiesterase (Glycerophosphoethanolamine) (GPDDA2), EC 3.1.4.46
   Sn-Glycero-3-phosphoethanolamine + H2O → Ethanolamine + Glycerol 3-phosphate + H+  (cytosol)
   Genes: WP_034059353.1

17. Glycerol-3-phosphate acyltransferase (C14:0) (G3PAT140), EC 2.3.1.15
   Glycerol 3-phosphate + Myristoyl-ACP (n-C14:0ACP) → 1-tetradecanoyl-sn-glycerol 3-phosphate + Acyl carrier protein  (cytosol)

18. 1-tetradecanoyl-sn-glycerol 3-phosphate O-acyltransferase (n-C14:0) (AGPAT140), EC 2.3.1.51
   1-tetradecanoyl-sn-glycerol 3-phosphate + Myristoyl-ACP (n-C14:0ACP) → Acyl carrier protein + 1,2-ditetradecanoyl-sn-glycerol 3-phosphate  (cytosol)
   Genes: WP_034060551.1

19. CDP-diacylglycerol synthetase (n-C14:0) (DASYN140), EC 2.7.7.41
   CTP + H+ + 1,2-ditetradecanoyl-sn-glycerol 3-phosphate → CDP-1,2-ditetradecanoylglycerol + Diphosphate  (cytosol)
   Genes: WP_034059673.1

20. Phosphatidylserine syntase (n-C14:0) (PSSA140)
   CDP-1,2-ditetradecanoylglycerol + L-Serine → CMP + H+ + Phosphatidylserine (ditetradecanoyl, n-C14:0)  (cytosol)

21. Phosphatidylserine decarboxylase (n-C14:0) (PSD140)
   H+ + Phosphatidylserine (ditetradecanoyl, n-C14:0) → CO2 + Phosphatidylethanolamine (ditetradecanoyl, n-C14:0)  (cytosol)
   Genes: WP_034057424.1

22. Glycerol-3-phosphate acyltransferase (C16:0) (G3PAT160), EC 2.3.1.15
   Glycerol 3-phosphate + Palmitoyl-ACP (n-C16:0ACP) → 1-hexadecanoyl-sn-glycerol 3-phosphate + Acyl carrier protein  (cytosol)

23. 1-hexadecanoyl-sn-glycerol 3-phosphate O-acyltransferase (n-C16:0) (AGPAT160), EC 2.3.1.51
   1-hexadecanoyl-sn-glycerol 3-phosphate + Palmitoyl-ACP (n-C16:0ACP) → Acyl carrier protein + 1,2-dihexadecanoyl-sn-glycerol 3-phosphate  (cytosol)
   Genes: WP_034060167.1 or WP_034060551.1 or WP_052158357.1

24. CDP-diacylglycerol synthetase (n-C16:0) (DASYN160), EC 2.7.7.41
   CTP + H+ + 1,2-dihexadecanoyl-sn-glycerol 3-phosphate → CDP-1,2-dihexadecanoylglycerol + Diphosphate  (cytosol)
   Genes: WP_034059673.1

25. Phosphatidylserine syntase (n-C16:0) (PSSA160), EC 2.7.8.8
   CDP-1,2-dihexadecanoylglycerol + L-Serine → CMP + H+ + Phosphatidylserine (dihexadecanoyl, n-C16:0)  (cytosol)

26. Phosphatidylserine decarboxylase (n-C16:0) (PSD160), EC 4.1.1.65
   H+ + Phosphatidylserine (dihexadecanoyl, n-C16:0) → CO2 + Phosphatidylethanolamine (dihexadecanoyl, n-C16:0)  (cytosol)
   Genes: WP_034057424.1

27. Glycerol-3-phosphate acyltransferase (C16:1) (G3PAT161), EC 2.3.1.15
   Glycerol 3-phosphate + Cis-hexadec-9-enoyl-[acyl-carrier protein] (n-C16:1) → 1-hexadec-9-enoyl-sn-glycerol 3-phosphate + Acyl carrier protein  (cytosol)

28. 1-hexadec-7-enoyl-sn-glycerol 3-phosphate O-acyltransferase (n-C16:1) (AGPAT161), EC 2.3.1.51
   1-hexadec-9-enoyl-sn-glycerol 3-phosphate + Cis-hexadec-9-enoyl-[acyl-carrier protein] (n-C16:1) → Acyl carrier protein + 1,2-dihexadec-9-enoyl-sn-glycerol 3-phosphate  (cytosol)
   Genes: WP_034060551.1

29. Glycerol-3-phosphate acyltransferase (C18:0) (G3PAT180), EC 2.3.1.15
   Glycerol 3-phosphate + Octadecanoyl-ACP (n-C18:0ACP) → 1-octadecanoyl-sn-glycerol 3-phosphate + Acyl carrier protein  (cytosol)

30. 1-octadecanoyl-sn-glycerol 3-phosphate O-acyltransferase (n-C18:0) (AGPAT180), EC 2.3.1.51
   1-octadecanoyl-sn-glycerol 3-phosphate + Octadecanoyl-ACP (n-C18:0ACP) → Acyl carrier protein + 1,2-dioctadecanoyl-sn-glycerol 3-phosphate  (cytosol)
   Genes: WP_034060551.1

31. CDP-diacylglycerol synthetase (n-C18:0) (DASYN180), EC 2.7.7.41
   CTP + H+ + 1,2-dioctadecanoyl-sn-glycerol 3-phosphate → CDP-1,2-dioctadecanoylglycerol + Diphosphate  (cytosol)
   Genes: WP_034059673.1

32. Phosphatidylserine syntase (n-C18:0) (PSSA180), EC 2.7.8.8
   CDP-1,2-dioctadecanoylglycerol + L-Serine → CMP + H+ + Phosphatidylserine (dioctadecanoyl, n-C18:0)  (cytosol)

33. Phosphatidylserine decarboxylase (n-C18:0) (PSD180), EC 4.1.1.65
   H+ + Phosphatidylserine (dioctadecanoyl, n-C18:0) → CO2 + Phosphatidylethanolamine (dioctadecanoyl, n-C18:0)  (cytosol)
   Genes: WP_034057424.1

34. Glycerol-3-phosphate acyltransferase (C18:1) (G3PAT181), EC 2.3.1.15
   Glycerol 3-phosphate + Cis-octadec-11-enoyl-[acyl-carrier protein] (n-C18:1) → 1-octadec-11-enoyl-sn-glycerol 3-phosphate + Acyl carrier protein  (cytosol)

35. 1-octadec-7-enoyl-sn-glycerol 3-phosphate O-acyltransferase (n-C18:1) (AGPAT181), EC 2.3.1.51
   1-octadec-11-enoyl-sn-glycerol 3-phosphate + Cis-octadec-11-enoyl-[acyl-carrier protein] (n-C18:1) → Acyl carrier protein + 1,2-dioctadec-11-enoyl-sn-glycerol 3-phosphate  (cytosol)
   Genes: WP_034060551.1

36. Glycerol-3-phosphate dehydrogenase (NAD) (G3PD1), EC 1.1.1.94
   Glycerol 3-phosphate + Nicotinamide adenine dinucleotide ⇌ Dihydroxyacetone phosphate + H+ + Nicotinamide adenine dinucleotide - reduced  (cytosol)
   Genes: WP_034060656.1 or WP_034061536.1

37. Glycerol 3 phosphate dehydrogenase  menaquinone 7 (G3PD4)
   Glycerol 3-phosphate + Menaquinone 7 → Dihydroxyacetone phosphate + Menaquinol 7  (cytosol)
   Genes: WP_034061525.1

38. 2-acyl-glycerophospho-glycerol acyltransferase (n-C16:0) (2AGPGAT160)
   2-Acyl-sn-glycero-3-phosphoglycerol (n-C16:0) + ATP + Hexadecanoate (n-C16:0) → AMP + Phosphatidylglycerol (dihexadecanoyl, n-C16:0) + Diphosphate  (cytosol)

39. Lysophospholipase L2 (2-acylglycerophosphoethanolamine, n-C18:0) (LPLIPAL2E180), EC 3.1.1.5
   2-Acyl-sn-glycero-3-phosphoethanolamine (n-C18:0) + H2O → Sn-Glycero-3-phosphoethanolamine + H+ + Octadecanoate (n-C18:0)  (cytosol)
   Genes: WP_034061534.1

40. 2-acyl-glycerophospho-glycerol acyltransferase (n-C18:0) (2AGPGAT180)
   2-Acyl-sn-glycero-3-phosphoglycerol (n-C18:0) + ATP + Octadecanoate (n-C18:0) → AMP + Phosphatidylglycerol (dioctadecanoyl, n-C18:0) + Diphosphate  (cytosol)

41. Lysophospholipase L2 (2-acylglycerophosphoethanolamine, n-C18:1) (LPLIPAL2E181)
   2-Acyl-sn-glycero-3-phosphoethanolamine (n-C18:1) + H2O → Sn-Glycero-3-phosphoethanolamine + H+ + Octadecenoate (n-C18:1)  (cytosol)

42. 2-acyl-glycerophospho-glycerol acyltransferase (n-C18:1) (2AGPGAT181)
   2-Acyl-sn-glycero-3-phosphoglycerol (n-C18:1) + ATP + Octadecenoate (n-C18:1) → AMP + Phosphatidylglycerol (dioctadec-11-enoyl, n-C18:1) + Diphosphate  (cytosol)

43. Lysophospholipase L2 (2-acylglycerophosphoglycerol, n-C18:1) (LPLIPAL2G181)
   2-Acyl-sn-glycero-3-phosphoglycerol (n-C18:1) + H2O → Glycerophosphoglycerol + H+ + Octadecenoate (n-C18:1)  (cytosol)

44. Glycerophosphodiester phosphodiesterase (Glycerophosphoglycerol) (GPDDA4), EC 3.1.4.46
   Glycerophosphoglycerol + H2O → Glycerol + Glycerol 3-phosphate + H+  (cytosol)
   Genes: WP_034059353.1

45. Phosphatidylglycerol phosphate phosphatase (periplasm, n-C16:1) (PGPP161pp), EC 3.1.3.27
   H2O + Phosphatidylglycerophosphate (dihexadec-9-enoyl, n-C16:1) → Phosphatidylglycerol (dihexadec-9-enoyl, n-C16:1) + Phosphate  (periplasm)

46. Cardiolipin synthase (periplasmic, n-C16:1) (CLPNS161pp)
   2 Phosphatidylglycerol (dihexadec-9-enoyl, n-C16:1) ⇌ Cardiolipin (tetrahexadec-9-enoyl, n-C16:1) + Glycerol  (periplasm)

47. Cardiolipin hydrolase (periplasm, n-C16:1) (CLPNH161pp)
   Cardiolipin (tetrahexadec-9-enoyl, n-C16:1) + H2O → H+ + 1,2-dihexadec-9-enoyl-sn-glycerol 3-phosphate + Phosphatidylglycerol (dihexadec-9-enoyl, n-C16:1)  (periplasm)

48. Phosphatidate phosphatase (periplasmic, n-C16:1) (PAPA161pp)
   H2O + 1,2-dihexadec-9-enoyl-sn-glycerol 3-phosphate → 1,2-Diacyl-sn-glycerol (dihexadec-9-enoyl, n-C16:1) + Phosphate  (periplasm)

49. Phospholipase A2 (phosphatidylglycerol, n-C16:1) (periplasm) (PLIPA2G161pp)
   H2O + Phosphatidylglycerol (dihexadec-9-enoyl, n-C16:1) → 1-Acyl-sn-glycero-3-phosphoglycerol (n-C16:1) + H+ + Hexadecenoate (n-C16:1)  (periplasm)

50. Lysophospholipase L1 (2-acylglycerophosphoglycerol, n-C16:1) (periplasm) (LPLIPAL1G161pp)
   1-Acyl-sn-glycero-3-phosphoglycerol (n-C16:1) + H2O → Glycerophosphoglycerol + H+ + Hexadecenoate (n-C16:1)  (periplasm)

51. Phospholipase A1 (phosphatidylethanolamine, n-C12:0) (periplasm) (PLIPA1E120pp)
   H2O + Phosphatidylethanolamine (didodecanoyl, n-C12:0) → 2-Acyl-sn-glycero-3-phosphoethanolamine (n-C12:0) + Dodecanoate (n-C12:0) + H+  (periplasm)

52. Phospholipase A1 (phosphatidylethanolamine, n-C14:1) (periplasm) (PLIPA1E141pp)
   H2O + Phosphatidylethanolamine (ditetradec-7-enoyl, n-C14:1) → 2-Acyl-sn-glycero-3-phosphoethanolamine (n-C14:1) + H+ + Tetradecenoate (n-C14:1)  (periplasm)

53. Phospholipase A1 (phosphatidylethanolamine, n-C16:0) (periplasm) (PLIPA1E160pp), EC 3.1.1.32
   H2O + Phosphatidylethanolamine (dihexadecanoyl, n-C16:0) → 2-Acyl-sn-glycero-3-phosphoethanolamine (n-C16:0) + H+ + Hexadecanoate (n-C16:0)  (periplasm)

54. Phospholipase A1 (phosphatidylethanolamine, n-C18:0) (periplasm) (PLIPA1E180pp), EC 3.1.1.32
   H2O + Phosphatidylethanolamine (dioctadecanoyl, n-C18:0) → 2-Acyl-sn-glycero-3-phosphoethanolamine (n-C18:0) + H+ + Octadecanoate (n-C18:0)  (periplasm)

55. Phospholipase A1 (phosphatidylethanolamine, n-C18:1) (periplasm) (PLIPA1E181pp)
   H2O + Phosphatidylethanolamine (dioctadec-11-enoyl, n-C18:1) → 2-Acyl-sn-glycero-3-phosphoethanolamine (n-C18:1) + H+ + Octadecenoate (n-C18:1)  (periplasm)

56. Phospholipase A1 (phosphatidylglycerol, n-C14:0) (periplasm) (PLIPA1G140pp)
   H2O + Phosphatidylglycerol (ditetradecanoyl, n-C14:0) → 2-Acyl-sn-glycero-3-phosphoglycerol (n-C14:0) + H+ + Tetradecanoate (n-C14:0)  (periplasm)

57. Phospholipase A1 (phosphatidylglycerol, n-C14:1) (periplasm) (PLIPA1G141pp)
   H2O + Phosphatidylglycerol (ditetradec-7-enoyl, n-C14:1) → 2-Acyl-sn-glycero-3-phosphoglycerol (n-C14:1) + H+ + Tetradecenoate (n-C14:1)  (periplasm)

58. Phospholipase A1 (phosphatidylglycerol, n-C16:0) (periplasm) (PLIPA1G160pp)
   H2O + Phosphatidylglycerol (dihexadecanoyl, n-C16:0) → 2-Acyl-sn-glycero-3-phosphoglycerol (n-C16:0) + H+ + Hexadecanoate (n-C16:0)  (periplasm)

59. Phospholipase A1 (phosphatidylglycerol, n-C18:0) (periplasm) (PLIPA1G180pp)
   H2O + Phosphatidylglycerol (dioctadecanoyl, n-C18:0) → 2-Acyl-sn-glycero-3-phosphoglycerol (n-C18:0) + H+ + Octadecanoate (n-C18:0)  (periplasm)

60. Phospholipase A1 (phosphatidylglycerol, n-C18:1) (periplasm) (PLIPA1G181pp)
   H2O + Phosphatidylglycerol (dioctadec-11-enoyl, n-C18:1) → 2-Acyl-sn-glycero-3-phosphoglycerol (n-C18:1) + H+ + Octadecenoate (n-C18:1)  (periplasm)

61. Phospholipase A2 (phosphatidate, n-C18:1) (periplasm) (PLIPA2A181pp)
   H2O + 1,2-dioctadec-11-enoyl-sn-glycerol 3-phosphate → 1-octadec-11-enoyl-sn-glycerol 3-phosphate + H+ + Octadecenoate (n-C18:1)  (periplasm)

62. Lysophospholipase L1 (2-acylglycerophosphotidate, n-C18:1) (periplasm) (LPLIPAL1A181pp)
   1-octadec-11-enoyl-sn-glycerol 3-phosphate + H2O → Glycerol 3-phosphate + H+ + Octadecenoate (n-C18:1)  (periplasm)

63. Phospholipase A2 (phosphatidylethanolamine, n-C14:0) (periplasm) (PLIPA2E140pp)
   H2O + Phosphatidylethanolamine (ditetradecanoyl, n-C14:0) → 1-Acyl-sn-glycero-3-phosphoethanolamine (n-C14:0) + H+ + Tetradecanoate (n-C14:0)  (periplasm)

64. Lysophospholipase L1 (2-acylglycerophosphoethanolamine, n-C14:0) (periplasm) (LPLIPAL1E140pp)
   1-Acyl-sn-glycero-3-phosphoethanolamine (n-C14:0) + H2O → Sn-Glycero-3-phosphoethanolamine + H+ + Tetradecanoate (n-C14:0)  (periplasm)

Genes: WP_034060551.1, WP_034060167.1, WP_052158357.1, WP_034059673.1, WP_034060656.1, WP_034061536.1, WP_034061525.1, WP_034059353.1, WP_034061534.1, WP_034057424.1